Toluene degradation - Streptomyces gobiensis
KEGG pathway sgob00623
Organism: Streptomyces gobiensis (Prokaryotes > Bacteria > Actinomycetota > Streptomyces)
The steps and any description are KEGG's general ones. This genome's genes are matched to them by orthology.
Class: Metabolism > Xenobiotics biodegradation and metabolism

[Reactions]
3-Methyl-cis,cis-hexadienedioate => 4-Methylmuconolactone. 4-Methylmuconolactone <=> 3-Methyl-cis,cis-hexadienedioate (R05300, EC 5.5.1.1). Catalysed by muconate cycloisomerase: test1122_15730.
3-Methyl-cis,cis-hexadienedioate <=> 3-Methylmuconolactone (R09229, EC 5.5.1.1). Catalysed by muconate cycloisomerase: test1122_15730.
